Pathway: RNA degradation - Enterococcus cecorum
KEGG pathway ecec03018
Organism: Enterococcus cecorum (Prokaryotes > Bacteria > Bacilli > Enterococcus)
Derived from the reference map by orthology, which does not show that the pathway is active here.
Class: Genetic Information Processing > Folding, sorting and degradation

Genes
* eno (NCTC12421_00821): enolase [K01689; EC 4.2.1.11]
* rnr (NCTC12421_00824): ribonuclease R [K12573; EC 3.1.13.1]
* cshA (NCTC12421_00324): DEAD/DEAH box helicase [K05592; EC 5.6.2.7]
* recQ (NCTC12421_01550): RecQ family ATP-dependent DNA helicase [K03654; EC 5.6.2.4]
* rho (NCTC12421_00728): transcription termination factor Rho [K03628]
* rny (NCTC12421_00087): 2',3'-cyclic-nucleotide 2'-phosphodiesterase [K18682; EC 3.1.-.-]
* rnjA (NCTC12421_00715): ribonuclease J 1 [K12574; EC 3.1.-.-]
* NCTC12421_01714: metallo-beta-lactamase [K12574; EC 3.1.-.-]
* pfkA (NCTC12421_01602): 6-phosphofructokinase [K00850; EC 2.7.1.11]
* dnaK (NCTC12421_00969): dnak protein [K04043]
* groL (NCTC12421_00753): chaperonin [K04077; EC 5.6.1.7]
